EMBL GEMs Geobacter metallireducens GS 15, a genome-scale metabolic model of Geobacter metallireducens GS 15: subsystems with one or two reactions
The model file names no subsystems; reactions are grouped by the subsystem or pathway that their identifiers have in BiGG, VMH, KEGG or MetaCyc, so a group may be only a fragment of its pathway.

Aminosugars metabolism
- N-Acetyl-D-glucosamine 6-phosphate ⇌ N-Acetyl-D-glucosamine 1-phosphate in the cytosol. Phosphoacetylglucosamine mutase (EC 5.4.2.3), no gene assigned.

Propanoate metabolism
- ATP + CoA + Propionate (n-C3:0) → AMP + Propanoyl-CoA + Diphosphate in the cytosol. Acetyl-CoA synthase (propionate) (EC 6.2.1.17), encoded by WP_004513280.1.
- ATP + Bicarbonate + Propanoyl-CoA → ADP + H+ + (S)-Methylmalonyl-CoA + Phosphate in the cytosol. Propionyl-CoA carboxylase (EC 6.4.1.3), encoded by WP_004512686.1 and WP_004512687.1.

Thiamine metabolism
- 5-amino-1-(5-phospho-D-ribosyl)imidazole + 2 H+ → 4-Amino-5-hydroxymethyl-2-methylpyrimidine + Glycolaldehyde + Phosphate in the cytosol. 4 amino 5 hydroxymethyl 2 methylpyrimidine synthetase, no gene assigned.

Coenzymes and prosthetic groups
- 5-amino-1-(5-phospho-D-ribosyl)imidazole + H2O → 4-Amino-5-hydroxymethyl-2-methylpyrimidine + Glycolaldehyde + 0.5 O2 + Phosphate in the cytosol. 4 amino 5 hydroxymethyl 2 methylpyrimidine synthetase, no gene assigned.

IMP Biosynthesis
- 5-amino-1-(5-phospho-D-ribosyl)imidazole + CO2 ⇌ 5-amino-1-(5-phospho-D-ribosyl)imidazole-4-carboxylate + H+ in the cytosol. Phosphoribosylaminoimidazole carboxylase (EC 4.1.1.21), encoded by WP_004512839.1.

Glycerolipid metabolism
- D-Glyceraldehyde + H+ + NADPH → Glycerol + NADP+ in the cytosol. Alcohol dehydrogenase  glycerol  NADP (EC 1.1.1.72), encoded by WP_004513376.1.

Tryptophan metabolism
- H2O + NAD+ + Indole 3 acetaldehyde → 2 H+ + NADH + Indole 3 acetate in the cytosol. Aldehyde dehydrogenase (indole-3-acetaldehyde, NAD) (EC 1.2.1.3), no gene assigned.
- 2-Oxoglutarate + L-Tryptophan ⇌ L-Glutamate + Indolepyruvate in the cytosol. Tryptophan transaminase (EC 2.6.1.27), encoded by WP_004512549.1 or WP_004514449.1 or WP_004514661.1.

Wood Ljungadhl Pathway
- H2O + Carbon monoxide + Ferredoxin (oxidized form 4:2) → CO2 + 2 H+ + Ferredoxin (reduced form 4:2) in the cytosol. Carbon monoxide dehydrogenase / acetyl-CoA synthase 2, encoded by WP_004511942.1.

Membrane bioenergetics
- 2 H+ [cytosol] + 0.5 O2 [cytosol] + Menaquinol 7 [cytosol] → H2O [cytosol] + 2 H+ [extracellular space] + Menaquinone 7 [cytosol]. Menaquinol oxidase  71 protons, no gene assigned.
- H+ + NADH + Menaquinone 7 → NAD+ + Menaquinol 7 in the cytosol. NADH dehydrogenase  Menaquinone 7  no proton, encoded by WP_004513601.1.

Pyrimidine metabolism
- DCMP + H+ + H2O ⇌ DUMP + Ammonium in the cytosol. DCMP deaminase (EC 3.5.4.12), encoded by WP_004511442.1 or WP_004513555.1.

Purine metabolism
- ATP + Deoxyguanosine → ADP + DGMP + H+ in the cytosol. Deoxyguanosine kinase (EC 2.7.1.113, 2.7.1.145, 2.7.1.74), no gene assigned.

Photosynthesis
- H+ + NADP+ + 2 Reduced ferredoxin ⇌ NADPH + 2 Oxidized ferredoxin in the cytosol. Ferredoxin---NADP+ reductase (EC 1.18.1.2), no gene assigned.

One carbon pool by folate
- 5,6,7,8-Tetrahydrofolate + S Aminomethyldihydrolipoylprotein → 5,10-Methylenetetrahydrofolate + Ammonium + Dihydrolipolprotein in the cytosol. Glycine cleavage complex (EC 2.1.2.10), encoded by WP_004513871.1.

Glyoxylate Metabolism
- Glyoxylate + H+ + NADH → Glycolate + NAD+ in the cytosol. Glycolate dehydrogenase (NAD) (EC 1.1.1.79), encoded by WP_004514111.1 or WP_004514324.1.
- Glyoxylate + H+ + NADPH → Glycolate + NADP+ in the cytosol. Glycolate dehydrogenase (NADP) (EC 1.1.1.79), encoded by WP_004514111.1.

Methylglyoxal Metabolism
- H2O + (R)-S-Lactoylglutathione → Reduced glutathione + H+ + D-Lactate in the cytosol. Hydroxyacylglutathione hydrolase (EC 3.1.2.6), encoded by WP_004511787.1.
- Dihydroxyacetone phosphate → Methylglyoxal + Phosphate in the cytosol. Methylglyoxal synthase (EC 4.2.3.3), spontaneous (no gene).

Calvin cycle/Pentose phosphate pathway
- (R)-S-Lactoylglutathione ⇌ Reduced glutathione + Methylglyoxal in the cytosol. Glyoxalase I; Ni-dependent (EC 4.4.1.5), no gene assigned.

Terpenoid backbone biosynthesis
- Hydroxymethylglutaryl CoA → Acetoacetate + Acetyl-CoA in the cytosol. Hydroxymethylglutaryl-CoA lyase (EC 4.1.3.4), encoded by WP_004512517.1.

Anaplerotic Pathway
- Menaquinol 8 + 2 Pyruvate + Dihydrolipoyl carrier protein LarG ⇌ 2 D-Lactate + Menaquinone 8 + Lipoyl carrier protein LarG in the cytosol. Lactate dehydrogenase, encoded by WP_004512683.1 and WP_004512684.1 and WP_004514380.1.

Fructose and mannose metabolism
- GTP + H+ + D-Mannose 1-phosphate → GDP-D-mannose + Diphosphate in the cytosol. Mannose 1 phosphate guanylyltransferase (EC 2.7.7.13), encoded by WP_011366156.1.

Channel-type facilitator
- Nitrite [cytosol] → Nitrite [extracellular space]. Nitrite transport, extracellular, no gene assigned.

Other
- H+ + Ammonia ⇌ Ammonium in the cytosol. Ammomnium proton dissociation, spontaneous (no gene).

Biomass and maintenance functions
- ATP + H2O → ADP + H+ + Phosphate in the cytosol. Nucleoside-triphosphatase (ATP) (EC 3.6.4.9), encoded by WP_004511954.1 or WP_004513539.1 or WP_004513688.1.
- ATP + H2O → ADP + H+ + Phosphate in the cytosol. ATP maintenance requirement (EC 3.6.1.15, 3.6.1.3, 3.6.1.5), spontaneous (no gene).

Nitrite metabolism
- Nitrate + Reduced thioredoxin → H2O + Nitrite + Oxidized thioredoxin in the cytosol. NTRARz, encoded by WP_004512624.1.

TCA cycle
- ATP + Bicarbonate + Pyruvate → ADP + H+ + Oxaloacetate + Phosphate in the cytosol. Pyruvate carboxylase (EC 6.4.1.1), encoded by WP_004514403.1.

Fatty Acid Metabolism
- H2O + Phosphatidylethanolamine (dihexadecanoyl, n-C16:0) → 2-Acyl-sn-glycero-3-phosphoethanolamine (n-C16:0) + H+ + Hexadecanoate (n-C16:0) in the cytosol. PLIPA1E160 (EC 3.1.1.32), no gene assigned.
- H2O + Phosphatidylethanolamine (dioctadecanoyl, n-C18:0) → 2-Acyl-sn-glycero-3-phosphoethanolamine (n-C18:0) + H+ + Octadecanoate (n-C18:0) in the cytosol. PLIPA1E180 (EC 3.1.1.32), no gene assigned.

Respiration
- ATP + Diphosphate → ADP + Inorganic triphosphate in the cytosol. Polyphosphate kinase, encoded by WP_004512718.1 or WP_004513748.1.
- ATP + Phosphate → ADP + Diphosphate in the cytosol. Polyphosphate kinase, encoded by WP_004512718.1 or WP_004513748.1.

Pentose and glucuronate interconversions
- ATP + D-Ribulose → ADP + H+ + D-Ribulose 5-phosphate in the cytosol. RBK Dr (EC 2.7.1.16, 2.7.1.47), no gene assigned.

Amino acids and related molecules
- L-Cysteate → CO2 + Taurine in the cytosol. Sulfinoalanine decarboxylase (EC 4.1.1.15, 4.1.1.29), no gene assigned.
- L-Aspartate + 2-keto-4-methylthiobutyrate → L-Methionine + Oxaloacetate in the cytosol. 2 keto 4 methylthiobutyrate transamination, no gene assigned.

Glycogen and sucrose metabolism
- D-Fructose 6-phosphate + UDPglucose → H+ + Sucrose 6-phosphate + UDP in the cytosol. Sucrose phosphate synthase (EC 2.4.1.14), encoded by WP_004511571.1.

Oxidoreduction of electron transfer metabolites
- H+ + NADPH + Succinyl-CoA ⇌ CoA + NADP+ + Succinic semialdehyde in the cytosol. Succinyl-coA reductase (NADPH) (EC 1.2.1.76), encoded by WP_004512621.1.

Lipopolysaccharide biosynthesis
- DTDP-L-rhamnose + NADP+ ⇌ DTDP-4-dehydro-6-deoxy-L-mannose + H+ + NADPH in the cytosol. DTDP-4-dehydrorhamnose reductase (EC 1.1.1.133), encoded by WP_004512427.1.

Cofactor and Prosthetic Group Metabolism
- Hydrogen peroxide + Reduced thioredoxin → 2 H2O + Oxidized thioredoxin in the cytosol. Hydrogen peroxide reductase (thioredoxin) (EC 1.11.1.16), encoded by (WP_004511807.1 and WP_011365628.1) or (WP_004511809.1 and WP_011365628.1) or (WP_004512669.1 and WP_011365628.1) or (WP_011365628.1 and WP_011365629.1).

Glycine, serine, alanine, and threonine metabolism
- L-Allo-threonine → Acetaldehyde + Glycine in the cytosol. L-allo-Threonine Aldolase (EC 4.1.2.5), encoded by WP_004513587.1.
- L-Threonine → Acetaldehyde + Glycine in the cytosol. Threonine aldolase (EC 4.1.2.5), encoded by WP_004513659.1.